# Coenzyme metabolism > NAD/NADP biosynthesis > Preiss-Handler salvage pathway

Organism: Marchantia polymorpha
Source: MapMan bin assignment (PLAZA 5.0)

Coenzyme metabolism > NAD/NADP biosynthesis > Preiss-Handler salvage pathway > nicotinamidase (NIC) (2):
- Mapoly0025s0028
- Mapoly0180s0008

Coenzyme metabolism > NAD/NADP biosynthesis > Preiss-Handler salvage pathway > nicotinate phosphoribosyltransferase (NAPRT) (2):
Mapoly0010s0215, Mapoly0013s0004

Identifier: 7.9.2
Parent bin: Coenzyme metabolism > NAD/NADP biosynthesis
Child terms with annotated genes: Coenzyme metabolism > NAD/NADP biosynthesis > Preiss-Handler salvage pathway > nicotinamidase (NIC) (2); Coenzyme metabolism > NAD/NADP biosynthesis > Preiss-Handler salvage pathway > nicotinate phosphoribosyltransferase (NAPRT) (2)
